Organism: Quercus lobata
Source: ValleyoakCyc enzyme list, placed on PMN pathways by enzyme name (computationally predicted pathway/genome database)

Reaction steps:
1. ammonium + L-glutamate + ATP => H+ + L-glutamine + ADP + phosphate (EC 6.3.1.2)
   enzyme: glutamine synthetase, encoded by QL06P005909, QL07P042117, QL07P042139, QL10P031401, QL02P059170
2. L-glutamine + 2-oxoglutarate + NADH + H+ => 2 L-glutamate + NAD+ (EC 1.4.1.14)
   enzyme: glutamate synthase, encoded by QL09P009601, QL09P009608

Genes (7): GS2, NODGS, QL07P042139, GLN1.3, QL02P059170, QL09P009601, QL09P009608

This is the pathway ammonia assimilation cycle I

Identifier: PWY-6963
Synonyms: GS/GOGAT pathway
Pathway class: Ammonia Assimilation
Part of: superpathway of ammonia assimilation (plants)
Sub-pathways: L-glutamine biosynthesis I; L-glutamate biosynthesis IV
Evidence in the reference record: computational

Summary (from the reference record of this pathway):
The primary nitrogen assimilation routes in photosynthetic eukaryotes and prokaryotes are nitrogen fixation, nitrate assimilation, and ammonia assimilation. Ammonia is liberated by photorespiration, protein and amino acid metabolism, and the breakdown of nitrogen transport compounds. The rate of ammonia generation during photorespiration is about 10 times the rate of nitrate assimilation. The ammonia released from photorespiration is immediately re-assimilated via the ammonia assimilation cycle. The net result of this cycle is the conversion of one molecule of ammonia to one molecule of glutamate at the expense of one ATP molecule. The pathway includes two steps catalyzed by glutamine synthetase (GS) and glutamate synthase (also known as glutamine oxoglutarate aminotansferase or GOGAT), and thus is often referred to as the GS/GOGAT pathway. Two types of GOGAT are known in photosynthetic organisms - NADH-dependent, and ferredoxin-dependent. NADH-GOGAT is found in the nucleus of vascular plants, fungi, and diatoms. The ferredoxin-dependent enzyme is only found in Cyanobacteria and photosynthetic eukaryotes (see ammonia assimilation cycle II). An NADPH-dependent version of GOGAT is found in non-photosynthetic bacteria and archaea (see ammonia assimilation cycle III).
